23S rRNA modification in Thermovirga lienii DSM 17291

Genome GCF_000233775.1 (Synergistota); 3 of 12 orthologous groups present.

- RlmH, 23S rRNA pseudoU1915 N3-methylase RlmH (COG1576; EC 2.1.1.177): TLIE_RS04705 (WP_014163067.1, 154 aa)
  pseudouridine(1915) in 23S rRNA + S-adenosyl-L-methionine = N(3)-methylpseudouridine(1915) in 23S rRNA + S-adenosyl-L-homocysteine + H(+)
- RluA, 23S rRNA- or tRNA-specific pseudouridine synthase RluA (COG0564; EC 5.4.99.28;EC 5.4.99.29): TLIE_RS04205 (WP_014162972.1, 318 aa), TLIE_RS04810 (WP_014163087.1, 329 aa), TLIE_RS07345 (WP_014163556.1, 256 aa)
  uridine(32) in tRNA = pseudouridine(32) in tRNA; uridine(746) in 23S rRNA = pseudouridine(746) in 23S rRNA
- YhaM, 23S rRNA maturation 3'-5' exoribonuclease YhaM (COG3481): TLIE_RS04200 (WP_014162971.1, 359 aa), TLIE_RS08090 (WP_014163691.1, 181 aa)
Not found in this genome: RlmE (COG0293), RlmF (COG3129), RlmJ (COG2961), RlmK (COG1092), RlmL (COG0116), RlmM (COG2933), RlmN (COG0820), RlhA (COG0826), MrnC (COG1939)
